Protein sumoylation in Helopsaltes ochotensis

Class: Protein modification. Proteins placed by automatic annotation (unreviewed entries).

Other members. Genes: Nsmce2 (LOCOCH_R05159, A0A7L1RU34), Uba2_0 (LOCOCH_R09976, A0A7L1S0X0), Pias2 (LOCOCH_R06987, A0A7L1S6J9), Pias4 (LOCOCH_R01421, A0A7L1SC05)
